Cell Envelope Biosynthesis in Nocardia cyriacigeorgica GUH 2
Subsystem of EMBL GEMs Nocardia cyriacigeorgica GUH 2, a genome-scale metabolic model of Nocardia cyriacigeorgica GUH 2. It holds 108 reactions and 52 genes.
The model file names no subsystems; reactions are grouped by the subsystem or pathway that their identifiers have in BiGG, VMH, KEGG or MetaCyc, so a group may be only a fragment of its pathway.

1. 3-oxoacyl-[acyl-carrier-protein] reductase (n-C4:0), EC 1.1.1.100
   Acetoacetyl-ACP + H+ + NADPH <=> (3R)-3-Hydroxyacyl-[acyl-carrier protein] + NADP+  (cytosol)
   Genes: WP_014349962.1 or WP_014350292.1 or WP_014350548.1 or WP_014350680.1 or WP_014352330.1 or WP_014352598.1

2. 3-hydroxyacyl-[acyl-carrier-protein] dehydratase (n-C4:0), EC 4.2.1.58
   (3R)-3-Hydroxyacyl-[acyl-carrier protein] => But-2-enoyl-[acyl-carrier protein] + H2O  (cytosol)
   Genes: WP_014352331.1 or WP_014352333.1

3. Enoyl-[acyl-carrier-protein] reductase (NADH) (n-C4:0), EC 2.3.1.-
   But-2-enoyl-[acyl-carrier protein] + H+ + NADH => Butyryl-ACP (n-C4:0ACP) + NAD+  (cytosol)
   Genes: WP_048834485.1

4. 3-oxoacyl-[acyl-carrier-protein] synthase (n-C6:0), EC 2.3.1.86
   Butyryl-ACP (n-C4:0ACP) + H+ + Malonyl-[acyl-carrier protein] => 3-Oxohexanoyl-[acyl-carrier protein] + Acyl carrier protein + CO2  (cytosol)
   Genes: WP_014352332.1 or WP_014352336.1

5. 3-oxoacyl-[acyl-carrier-protein] reductase (n-C6:0), EC 2.3.1.86
   3-Oxohexanoyl-[acyl-carrier protein] + H+ + NADPH <=> (R)-3-Hydroxyhexanoyl-[acyl-carrier protein] + NADP+  (cytosol)
   Genes: WP_014349962.1 or WP_014350292.1 or WP_014350548.1 or WP_014350680.1 or WP_014352330.1 or WP_014352598.1

6. 3-hydroxyacyl-[acyl-carrier-protein] dehydratase (n-C6:0), EC 4.2.1.59
   (R)-3-Hydroxyhexanoyl-[acyl-carrier protein] => H2O + Trans-Hex-2-enoyl-[acyl-carrier protein]  (cytosol)
   Genes: WP_014352331.1 or WP_014352333.1

7. Enoyl-[acyl-carrier-protein] reductase (NADH) (n-C6:0), EC 2.3.1.-
   H+ + NADH + Trans-Hex-2-enoyl-[acyl-carrier protein] => Hexanoyl-ACP (n-C6:0ACP) + NAD+  (cytosol)
   Genes: WP_048834485.1

8. 3-oxoacyl-[acyl-carrier-protein] synthase (n-C8:0), EC 2.3.1.86
   H+ + Hexanoyl-ACP (n-C6:0ACP) + Malonyl-[acyl-carrier protein] => 3-Oxooctanoyl-[acyl-carrier protein] + Acyl carrier protein + CO2  (cytosol)
   Genes: WP_014352332.1 or WP_014352336.1

9. 3-oxoacyl-[acyl-carrier-protein] reductase (n-C8:0), EC 2.3.1.86
   3-Oxooctanoyl-[acyl-carrier protein] + H+ + NADPH <=> (R)-3-Hydroxyoctanoyl-[acyl-carrier protein] + NADP+  (cytosol)
   Genes: WP_014349962.1 or WP_014350292.1 or WP_014350548.1 or WP_014350680.1 or WP_014352330.1 or WP_014352598.1

10. 3-hydroxyacyl-[acyl-carrier-protein] dehydratase (n-C8:0), EC 4.2.1.59
   (R)-3-Hydroxyoctanoyl-[acyl-carrier protein] => H2O + Trans-Oct-2-enoyl-[acyl-carrier protein]  (cytosol)
   Genes: WP_014352331.1 or WP_014352333.1

11. Enoyl-[acyl-carrier-protein] reductase (NADH) (n-C8:0), EC 2.3.1.-
   H+ + NADH + Trans-Oct-2-enoyl-[acyl-carrier protein] => NAD+ + Octanoyl-ACP (n-C8:0ACP)  (cytosol)
   Genes: WP_048834485.1

12. 3-oxoacyl-[acyl-carrier-protein] synthase (n-C10:0), EC 2.3.1.86
   H+ + Malonyl-[acyl-carrier protein] + Octanoyl-ACP (n-C8:0ACP) => 3-Oxodecanoyl-[acyl-carrier protein] + Acyl carrier protein + CO2  (cytosol)
   Genes: WP_014352332.1 or WP_014352336.1

13. 3-oxoacyl-[acyl-carrier-protein] reductase (n-C10:0), EC 2.3.1.86
   3-Oxodecanoyl-[acyl-carrier protein] + H+ + NADPH <=> (R)-3-Hydroxydecanoyl-[acyl-carrier protein] + NADP+  (cytosol)
   Genes: WP_014349962.1 or WP_014350292.1 or WP_014350548.1 or WP_014350680.1 or WP_014352330.1 or WP_014352598.1

14. 3-hydroxyacyl-[acyl-carrier-protein] dehydratase (n-C10:0), EC 4.2.1.59
   (R)-3-Hydroxydecanoyl-[acyl-carrier protein] => H2O + Trans-Dec-2-enoyl-[acyl-carrier protein]  (cytosol)
   Genes: WP_014352331.1 or WP_014352333.1

15. Enoyl-[acyl-carrier-protein] reductase (NADH) (n-C10:0), EC 2.3.1.-
   H+ + NADH + Trans-Dec-2-enoyl-[acyl-carrier protein] => Decanoyl-ACP (n-C10:0ACP) + NAD+  (cytosol)
   Genes: WP_048834485.1

16. 3-oxoacyl-[acyl-carrier-protein] synthase (n-C12:0), EC 2.3.1.86
   Decanoyl-ACP (n-C10:0ACP) + H+ + Malonyl-[acyl-carrier protein] => 3-Oxododecanoyl-[acyl-carrier protein] + Acyl carrier protein + CO2  (cytosol)
   Genes: WP_014352332.1 or WP_014352336.1

17. 3-oxoacyl-[acyl-carrier-protein] reductase (n-C12:0), EC 2.3.1.86
   3-Oxododecanoyl-[acyl-carrier protein] + H+ + NADPH <=> (R)-3-Hydroxydodecanoyl-[acyl-carrier protein] + NADP+  (cytosol)
   Genes: WP_014349962.1 or WP_014350292.1 or WP_014350548.1 or WP_014350680.1 or WP_014352330.1 or WP_014352598.1

18. 3-hydroxyacyl-[acyl-carrier-protein] dehydratase (n-C12:0), EC 4.2.1.59
   (R)-3-Hydroxydodecanoyl-[acyl-carrier protein] => H2O + Trans-Dodec-2-enoyl-[acyl-carrier protein]  (cytosol)
   Genes: WP_014352331.1 or WP_014352333.1

19. Enoyl-[acyl-carrier-protein] reductase (NADH) (n-C12:0), EC 2.3.1.-
   H+ + NADH + Trans-Dodec-2-enoyl-[acyl-carrier protein] => Dodecanoyl-ACP (n-C12:0ACP) + NAD+  (cytosol)
   Genes: WP_048834485.1

20. 3-oxoacyl-[acyl-carrier-protein] synthase (n-C14:0), EC 2.3.1.86
   Dodecanoyl-ACP (n-C12:0ACP) + H+ + Malonyl-[acyl-carrier protein] => 3-Oxotetradecanoyl-[acyl-carrier protein] + Acyl carrier protein + CO2  (cytosol)
   Genes: WP_014352332.1 or WP_014352336.1

21. 3-oxoacyl-[acyl-carrier-protein] reductase (n-C14:0), EC 2.3.1.86
   3-Oxotetradecanoyl-[acyl-carrier protein] + H+ + NADPH <=> (R)-3-Hydroxytetradecanoyl-[acyl-carrier protein] + NADP+  (cytosol)
   Genes: WP_014349962.1 or WP_014350292.1 or WP_014350548.1 or WP_014350680.1 or WP_014352330.1 or WP_014352598.1

22. 3-hydroxyacyl-[acyl-carrier-protein] dehydratase (n-C14:0), EC 4.2.1.59
   (R)-3-Hydroxytetradecanoyl-[acyl-carrier protein] => H2O + Trans-Tetradec-2-enoyl-[acyl-carrier protein]  (cytosol)
   Genes: WP_014352331.1 or WP_014352333.1

23. Enoyl-[acyl-carrier-protein] reductase (NADH) (n-C14:0), EC 2.3.1.-
   H+ + NADH + Trans-Tetradec-2-enoyl-[acyl-carrier protein] => Myristoyl-ACP (n-C14:0ACP) + NAD+  (cytosol)
   Genes: WP_048834485.1

24. 3-oxoacyl-[acyl-carrier-protein] synthase (n-C16:0), EC 2.3.1.86
   H+ + Malonyl-[acyl-carrier protein] + Myristoyl-ACP (n-C14:0ACP) => 3-Oxohexadecanoyl-[acyl-carrier protein] + Acyl carrier protein + CO2  (cytosol)
   Genes: WP_014352332.1 or WP_014352336.1

25. 3-oxoacyl-[acyl-carrier-protein] reductase (n-C16:0), EC 2.3.1.86
   3-Oxohexadecanoyl-[acyl-carrier protein] + H+ + NADPH <=> R-3-hydroxypalmitoyl-[acyl-carrier protein] + NADP+  (cytosol)
   Genes: WP_014349962.1 or WP_014350292.1 or WP_014350548.1 or WP_014350680.1 or WP_014352330.1 or WP_014352598.1

26. 3-hydroxyacyl-[acyl-carrier-protein] dehydratase (n-C16:0), EC 4.2.1.59
   R-3-hydroxypalmitoyl-[acyl-carrier protein] => H2O + Trans-Hexadec-2-enoyl-[acyl-carrier protein]  (cytosol)
   Genes: WP_014352331.1 or WP_014352333.1

27. Enoyl-[acyl-carrier-protein] reductase (NADH) (n-C16:0), EC 1.3.1.9
   H+ + NADH + Trans-Hexadec-2-enoyl-[acyl-carrier protein] => NAD+ + Palmitoyl-ACP (n-C16:0ACP)  (cytosol)
   Genes: WP_048834485.1

28. 3-oxoacyl-[acyl-carrier-protein] synthase (n-C18:0), EC 2.3.1.41
   H+ + Malonyl-[acyl-carrier protein] + Palmitoyl-ACP (n-C16:0ACP) => 3-Oxooctadecanoyl-[acyl-carrier protein] + Acyl carrier protein + CO2  (cytosol)
   Genes: WP_014352332.1 or WP_014352336.1

29. 3-oxoacyl-[acyl-carrier-protein] reductase (n-C18:0), EC 1.1.1.100
   3-Oxooctadecanoyl-[acyl-carrier protein] + H+ + NADPH <=> (R)-3-Hydroxyoctadecanoyl-[acyl-carrier protein] + NADP+  (cytosol)
   Genes: WP_014349962.1 or WP_014350292.1 or WP_014350548.1 or WP_014350680.1 or WP_014352330.1 or WP_014352598.1

30. 3-hydroxyacyl-[acyl-carrier-protein] dehydratase (n-C18:0), EC 4.2.1.61
   (R)-3-Hydroxyoctadecanoyl-[acyl-carrier protein] => H2O + Trans-octadec-2-enoyl-[acyl-carrier protein]  (cytosol)
   Genes: WP_014352331.1 or WP_014352333.1

31. Enoyl-[acyl-carrier-protein] reductase (NADH) (n-C18:0), EC 1.3.1.9
   H+ + NADH + Trans-octadec-2-enoyl-[acyl-carrier protein] => NAD+ + Octadecanoyl-ACP (n-C18:0ACP)  (cytosol)
   Genes: WP_048834485.1

32. Acyl-[acyl-carrier-protein] synthetase (n-C14:0), EC 6.2.1.20
   Acyl carrier protein + ATP + Tetradecanoate (n-C14:0) => AMP + Myristoyl-ACP (n-C14:0ACP) + Diphosphate  (cytosol)
   Genes: WP_048834381.1

33. Acyl-[acyl-carrier-protein] synthetase  (n-C14:1), EC 6.2.1.20
   Acyl carrier protein + ATP + Tetradecenoate (n-C14:1) => AMP + Diphosphate + Cis-tetradec-7-enoyl-[acyl-carrier protein] (n-C14:1)  (cytosol)
   Genes: WP_048834381.1

34. 3-oxoacyl-[acyl-carrier-protein] synthase (n-C16:1), EC 2.3.1.41
   H+ + Malonyl-[acyl-carrier protein] + Cis-tetradec-7-enoyl-[acyl-carrier protein] (n-C14:1) => 3-oxo-cis-palm-9-eoyl-[acyl-carrier protein] + Acyl carrier protein + CO2  (cytosol)
   Genes: WP_014352332.1 or WP_014352336.1

35. 3-oxoacyl-[acyl-carrier-protein] reductase (n-C16:1), EC 1.1.1.100
   3-oxo-cis-palm-9-eoyl-[acyl-carrier protein] + H+ + NADPH => (R)-3-hydroxy-cis-palm-9-eoyl-[acyl-carrier protein] + NADP+  (cytosol)
   Genes: WP_014349962.1 or WP_014350292.1 or WP_014350548.1 or WP_014350680.1 or WP_014352330.1 or WP_014352598.1

36. 3-hydroxyacyl-[acyl-carrier-protein] dehydratase (n-C16:1), EC 4.2.1.61
   (R)-3-hydroxy-cis-palm-9-eoyl-[acyl-carrier protein] => H2O + Trans-3-cis-9-palmitoleoyl-[acyl-carrier protein]  (cytosol)
   Genes: WP_014352331.1 or WP_014352333.1

37. Enoyl-[acyl-carrier-protein] reductase (NADH) (n-C16:1), EC 1.3.1.9
   H+ + NADH + Trans-3-cis-9-palmitoleoyl-[acyl-carrier protein] => Cis-hexadec-9-enoyl-[acyl-carrier protein] (n-C16:1) + NAD+  (cytosol)
   Genes: WP_048834485.1

38. 3-oxoacyl-[acyl-carrier-protein] synthase (n-C18:1), EC 2.3.1.179
   H+ + Cis-hexadec-9-enoyl-[acyl-carrier protein] (n-C16:1) + Malonyl-[acyl-carrier protein] => 3-oxo-cis-vacc-11-enoyl-[acyl-carrier protein] + Acyl carrier protein + CO2  (cytosol)
   Genes: WP_014352332.1 or WP_014352336.1

39. 3-oxoacyl-[acyl-carrier-protein] reductase (n-C18:1), EC 1.1.1.100
   3-oxo-cis-vacc-11-enoyl-[acyl-carrier protein] + H+ + NADPH => (R)-3-hydroxy-cis-vacc-11-enoyl-[acyl-carrier protein] + NADP+  (cytosol)
   Genes: WP_014349962.1 or WP_014350292.1 or WP_014350548.1 or WP_014350680.1 or WP_014352330.1 or WP_014352598.1

40. 3-hydroxyacyl-[acyl-carrier-protein] dehydratase (n-C18:1), EC 4.2.1.61
   (R)-3-hydroxy-cis-vacc-11-enoyl-[acyl-carrier protein] => H2O + Trans-3-cis-11-vacceoyl-[acyl-carrier protein]  (cytosol)
   Genes: WP_014352331.1 or WP_014352333.1

41. Enoyl-[acyl-carrier-protein] reductase (NADH) (n-C18:1), EC 1.3.1.9
   H+ + NADH + Trans-3-cis-11-vacceoyl-[acyl-carrier protein] => NAD+ + Cis-octadec-11-enoyl-[acyl-carrier protein] (n-C18:1)  (cytosol)
   Genes: WP_048834485.1

42. Acyl-[acyl-carrier-protein] synthetase  (n-C16:0), EC 6.2.1.20
   Acyl carrier protein + ATP + Hexadecanoate (n-C16:0) => AMP + Palmitoyl-ACP (n-C16:0ACP) + Diphosphate  (cytosol)
   Genes: WP_048834381.1

43. Acyl-[acyl-carrier-protein] synthetase  (n-C16:1)
   Acyl carrier protein + ATP + Hexadecenoate (n-C16:1) => AMP + Cis-hexadec-9-enoyl-[acyl-carrier protein] (n-C16:1) + Diphosphate  (cytosol)
   Genes: WP_048834381.1

44. Acyl-[acyl-carrier-protein] synthetase  (n-C18:1)
   Acyl carrier protein + ATP + Octadecenoate (n-C18:1) => AMP + Cis-octadec-11-enoyl-[acyl-carrier protein] (n-C18:1) + Diphosphate  (cytosol)
   Genes: WP_048834381.1

45. Acyl-[acyl-carrier-protein] synthetase  (n-C18:0), EC 6.2.1.20
   Acyl carrier protein + ATP + Octadecanoate (n-C18:0) => AMP + Octadecanoyl-ACP (n-C18:0ACP) + Diphosphate  (cytosol)
   Genes: WP_048834381.1

46. Acyl-[acyl-carrier-protein] synthetase  (n-C12:0), EC 6.2.1.
   Acyl carrier protein + ATP + Dodecanoate (n-C12:0) => AMP + Dodecanoyl-ACP (n-C12:0ACP) + Diphosphate  (cytosol)
   Genes: WP_048834381.1

47. Acyl-[acyl-carrier-protein] synthetase  (n-C10:0), EC 6.2.1.20
   Acyl carrier protein + ATP + Decanoate (n-C10:0) => AMP + Decanoyl-ACP (n-C10:0ACP) + Diphosphate  (cytosol)
   Genes: WP_048834381.1

48. Acyl-[acyl-carrier-protein] synthetase  (n-C8:0), EC 6.2.1.
   Acyl carrier protein + ATP + Octanoate (n-C8:0) => AMP + Octanoyl-ACP (n-C8:0ACP) + Diphosphate  (cytosol)
   Genes: WP_048834381.1

49. Trans-2-decenoyl-ACP isomerase
   Trans-Dec-2-enoyl-[acyl-carrier protein] <=> Cis-dec-3-enoyl-[acyl-carrier protein] (n-C10:1)  (cytosol)
   Genes: WP_014352333.1

50. 3-oxoacyl-[acyl-carrier-protein] synthase (n-C12:1), EC 2.3.1.41
   Cis-dec-3-enoyl-[acyl-carrier protein] (n-C10:1) + H+ + Malonyl-[acyl-carrier protein] => 3-oxo-cis-dodec-5-enoyl-[acyl-carrier protein] + Acyl carrier protein + CO2  (cytosol)
   Genes: WP_014352332.1 or WP_014352336.1

51. 3-oxoacyl-[acyl-carrier-protein] reductase (n-C12:1), EC 1.1.1.100
   3-oxo-cis-dodec-5-enoyl-[acyl-carrier protein] + H+ + NADPH => (R)-3-hydroxy-cis-dodec-5-enoyl-[acyl-carrier protein] + NADP+  (cytosol)
   Genes: WP_014349962.1 or WP_014350292.1 or WP_014350548.1 or WP_014350680.1 or WP_014352330.1 or WP_014352598.1

52. 3-hydroxyacyl-[acyl-carrier-protein] dehydratase (n-C12:1), EC 4.2.1.61
   (R)-3-hydroxy-cis-dodec-5-enoyl-[acyl-carrier protein] => H2O + Trans-3-cis-5-dodecenoyl-[acyl-carrier protein]  (cytosol)
   Genes: WP_014352331.1 or WP_014352333.1

53. Enoyl-[acyl-carrier-protein] reductase (NADH) (n-C12:1), EC 1.3.1.9
   H+ + NADH + Trans-3-cis-5-dodecenoyl-[acyl-carrier protein] => Cis-dodec-5-enoyl-[acyl-carrier protein] (n-C12:1) + NAD+  (cytosol)
   Genes: WP_048834485.1

54. 3-oxoacyl-[acyl-carrier-protein] synthase (n-C14:1), EC 2.3.1.41
   Cis-dodec-5-enoyl-[acyl-carrier protein] (n-C12:1) + H+ + Malonyl-[acyl-carrier protein] => 3-oxo-cis-myristol-7-eoyl-[acyl-carrier protein] + Acyl carrier protein + CO2  (cytosol)
   Genes: WP_014352332.1 or WP_014352336.1

55. 3-oxoacyl-[acyl-carrier-protein] reductase (n-C14:1), EC 1.1.1.100
   3-oxo-cis-myristol-7-eoyl-[acyl-carrier protein] + H+ + NADPH => (R)-3-hydroxy-cis-myristol-7-eoyl-[acyl-carrier protein] + NADP+  (cytosol)
   Genes: WP_014349962.1 or WP_014350292.1 or WP_014350548.1 or WP_014350680.1 or WP_014352330.1 or WP_014352598.1

56. 3-hydroxyacyl-[acyl-carrier-protein] dehydratase (n-C14:1), EC 4.2.1.61
   (R)-3-hydroxy-cis-myristol-7-eoyl-[acyl-carrier protein] => H2O + Trans-3-cis-7-myristoleoyl-[acyl-carrier protein]  (cytosol)
   Genes: WP_014352331.1 or WP_014352333.1

57. Enoyl-[acyl-carrier-protein] reductase (NADH) (n-C14:1), EC 1.3.1.9
   H+ + NADH + Trans-3-cis-7-myristoleoyl-[acyl-carrier protein] => NAD+ + Cis-tetradec-7-enoyl-[acyl-carrier protein] (n-C14:1)  (cytosol)
   Genes: WP_048834485.1

58. D-alanine-D-alanine ligase (reversible), EC 6.3.2.4
   2 D-Alanine + ATP <=> ADP + D-Alanyl-D-alanine + H+ + Phosphate  (cytosol)
   Genes: WP_048833543.1

59. UDP-N-acetylmuramoyl-L-alanyl-D-glutamyl-meso-2,6-diaminopimeloyl-D-alanyl-D-alanine synthetase, EC 6.3.2.10
   D-Alanyl-D-alanine + ATP + UDP-N-acetylmuramoyl-L-alanyl-D-gamma-glutamyl-meso-2,6-diaminopimelate => ADP + H+ + Phosphate + UDP-N-acetylmuramoyl-L-alanyl-D-glutamyl-meso-2,6-diaminopimeloyl-D-alanyl-D-alanine  (cytosol)
   Genes: WP_014350121.1

60. Phospho-N-acetylmuramoyl-pentapeptide-transferase (meso-2,6-diaminopimelate), EC 2.7.8.13
   Undecaprenyl phosphate + UDP-N-acetylmuramoyl-L-alanyl-D-glutamyl-meso-2,6-diaminopimeloyl-D-alanyl-D-alanine => Undecaprenyl-diphospho-N-acetylmuramoyl-L-alanyl-D-glutamyl-meso-2,6-diaminopimeloyl-D-alanyl-D-alanine + UMP  (cytosol)
   Genes: mraY [WP_014350122_1]

61. UDP-N-acetylglucosamine-N-acetylmuramyl-(pentapeptide)pyrophosphoryl-undecaprenol N-acetylglucosamine transferase, EC 2.4.1.227
   UDP-N-acetyl-D-glucosamine + Undecaprenyl-diphospho-N-acetylmuramoyl-L-alanyl-D-glutamyl-meso-2,6-diaminopimeloyl-D-alanyl-D-alanine => H+ + Undecaprenyl-diphospho-N-acetylmuramoyl-(N-acetylglucosamine)-L-ala-D-glu-meso-2,6-diaminopimeloyl-D-ala-D-ala + UDP  (cytosol)
   Genes: WP_048834037.1

62. Ethanolamine ammonia-lyase, EC 4.3.1.7
   Ethanolamine => Acetaldehyde + Ammonium  (cytosol)
   Genes: WP_014351878.1 and WP_081505602.1

63. Fatty-acid-CoA ligase (decanoate transport via vectoral Co-A coupling)
   ATP [cytosol] + CoA [cytosol] + Decanoate (n-C10:0) [periplasm] + H+ [periplasm] => AMP [cytosol] + Decanoyl-CoA (n-C10:0CoA) [cytosol] + H+ [cytosol] + Diphosphate [cytosol]
   Genes: WP_014349033.1 or WP_014350222.1 or WP_014350596.1 or WP_014352084.1 or WP_014352085.1 or WP_014352698.1 or WP_048833121.1 or WP_048834381.1 or WP_081505480.1

64. Fatty-acid-CoA ligase (dodecanoate transport via vectoral Co-A coupling)
   ATP [cytosol] + CoA [cytosol] + Dodecanoate (n-C12:0) [periplasm] + H+ [periplasm] => AMP [cytosol] + Dodecanoyl-CoA (n-C12:0CoA) [cytosol] + H+ [cytosol] + Diphosphate [cytosol]
   Genes: WP_014349033.1 or WP_014350222.1 or WP_014350596.1 or WP_014352084.1 or WP_014352085.1 or WP_014352698.1 or WP_048833121.1 or WP_048834381.1 or WP_081505480.1

65. Fatty-acid-CoA ligase (tetradecanoate transport via vectoral Co-A coupling)
   ATP [cytosol] + CoA [cytosol] + H+ [periplasm] + Tetradecanoate (n-C14:0) [periplasm] => AMP [cytosol] + H+ [cytosol] + Diphosphate [cytosol] + Tetradecanoyl-CoA (n-C14:0CoA) [cytosol]
   Genes: WP_014349033.1 or WP_014350222.1 or WP_014350596.1 or WP_014352084.1 or WP_014352085.1 or WP_014352698.1 or WP_048833121.1 or WP_048834381.1 or WP_081505480.1

66. Fatty-acid-CoA thioesterase (tetradecanoate), EC 3.1.2.2
   H2O + Tetradecanoyl-CoA (n-C14:0CoA) => CoA + H+ + Tetradecanoate (n-C14:0)  (cytosol)
   Genes: WP_014350276.1

67. Fatty-acid-CoA ligase (tetradecenoate transport via vectoral Co-A coupling)
   ATP [cytosol] + CoA [cytosol] + H+ [periplasm] + Tetradecenoate (n-C14:1) [periplasm] => AMP [cytosol] + H+ [cytosol] + Diphosphate [cytosol] + Tetradecenoyl-CoA (n-C14:1CoA) [cytosol]
   Genes: WP_014349033.1 or WP_014350222.1 or WP_014350596.1 or WP_014352085.1 or WP_048833121.1 or WP_048834381.1 or WP_081505480.1

68. Fatty-acid-CoA ligase (hexadecanoate transport via vectoral Co-A coupling)
   ATP [cytosol] + CoA [cytosol] + H+ [periplasm] + Hexadecanoate (n-C16:0) [periplasm] => AMP [cytosol] + H+ [cytosol] + Palmitoyl-CoA (n-C16:0CoA) [cytosol] + Diphosphate [cytosol]
   Genes: WP_014349033.1 or WP_014350222.1 or WP_014350596.1 or WP_014352084.1 or WP_014352085.1 or WP_014352698.1 or WP_048833121.1 or WP_048834381.1 or WP_081505480.1

69. Fatty-acid-CoA thioesterase (hexadecanoate), EC 3.1.2.22
   H2O + Palmitoyl-CoA (n-C16:0CoA) => CoA + H+ + Hexadecanoate (n-C16:0)  (cytosol)
   Genes: WP_014350276.1

70. Fatty-acid-CoA ligase (hexadecenoate transport via vectoral Co-A coupling)
   ATP [cytosol] + CoA [cytosol] + H+ [periplasm] + Hexadecenoate (n-C16:1) [periplasm] => AMP [cytosol] + H+ [cytosol] + Hexadecenoyl-CoA (n-C16:1CoA) [cytosol] + Diphosphate [cytosol]
   Genes: WP_014349033.1 or WP_014350222.1 or WP_014350596.1 or WP_014352085.1 or WP_048833121.1 or WP_048834381.1 or WP_081505480.1

71. Fatty-acid-CoA ligase (octadecanoate transport via vectoral Co-A coupling)
   ATP [cytosol] + CoA [cytosol] + H+ [periplasm] + Octadecanoate (n-C18:0) [periplasm] => AMP [cytosol] + H+ [cytosol] + Diphosphate [cytosol] + Stearoyl-CoA (n-C18:0CoA) [cytosol]
   Genes: WP_014349033.1 or WP_014350222.1 or WP_014350596.1 or WP_014352085.1 or WP_048833121.1 or WP_048834381.1 or WP_081505480.1

72. Fatty-acid-CoA thioesterase (octadecanoate), EC 3.1.2.2
   H2O + Stearoyl-CoA (n-C18:0CoA) => CoA + H+ + Octadecanoate (n-C18:0)  (cytosol)
   Genes: WP_014350276.1

73. Fatty-acid-CoA ligase (octadecenoate transport via vectoral Co-A coupling)
   ATP [cytosol] + CoA [cytosol] + H+ [periplasm] + Octadecenoate (n-C18:1) [periplasm] => AMP [cytosol] + H+ [cytosol] + Octadecenoyl-CoA (n-C18:1CoA) [cytosol] + Diphosphate [cytosol]
   Genes: WP_014349033.1 or WP_014350222.1 or WP_014350596.1 or WP_014352085.1 or WP_048833121.1 or WP_048834381.1 or WP_081505480.1

74. Fatty-acid-CoA ligase (hexanoate transport via vectoral Co-A coupling)
   ATP [cytosol] + CoA [cytosol] + H+ [periplasm] + Hexanoate (n-C6:0) [periplasm] => AMP [cytosol] + H+ [cytosol] + Hexanoyl-CoA (n-C6:0CoA) [cytosol] + Diphosphate [cytosol]
   Genes: WP_014349033.1 or WP_014350222.1 or WP_014350596.1 or WP_014352084.1 or WP_014352085.1 or WP_014352698.1 or WP_048833121.1 or WP_048834381.1 or WP_081505480.1

75. Fatty-acid-CoA ligase (octanoate transport via vectoral Co-A coupling)
   ATP [cytosol] + CoA [cytosol] + H+ [periplasm] + Octanoate (n-C8:0) [periplasm] => AMP [cytosol] + H+ [cytosol] + Octanoyl-CoA (n-C8:0CoA) [cytosol] + Diphosphate [cytosol]
   Genes: WP_014349033.1 or WP_014350222.1 or WP_014350596.1 or WP_014352084.1 or WP_014352085.1 or WP_014352698.1 or WP_048833121.1 or WP_048834381.1 or WP_081505480.1

76. Glucosamine-1-phosphate N-acetyltransferase, EC 2.3.1.157
   Acetyl-CoA + D-Glucosamine 1-phosphate => N-Acetyl-D-glucosamine 1-phosphate + CoA + H+  (cytosol)
   Genes: WP_014352873.1

77. UDP-N-acetylglucosamine diphosphorylase, EC 2.7.7.23
   N-Acetyl-D-glucosamine 1-phosphate + H+ + UTP => Diphosphate + UDP-N-acetyl-D-glucosamine  (cytosol)
   Genes: WP_014352873.1

78. UDP-N-acetylglucosamine 1-carboxyvinyltransferase, EC 2.5.1.7
   Phosphoenolpyruvate + UDP-N-acetyl-D-glucosamine => Phosphate + UDP-N-acetyl-3-O-(1-carboxyvinyl)-D-glucosamine  (cytosol)
   Genes: WP_014349415.1

79. UDP-N-acetylenolpyruvoylglucosamine reductase, EC 1.3.1.98
   H+ + NADPH + UDP-N-acetyl-3-O-(1-carboxyvinyl)-D-glucosamine => NADP+ + UDP-N-acetylmuramate  (cytosol)
   Genes: WP_081505632.1

80. UDP-N-acetylmuramoyl-L-alanine synthetase, EC 6.3.2.8
   L-Alanine + ATP + UDP-N-acetylmuramate => ADP + H+ + Phosphate + UDP-N-acetylmuramoyl-L-alanine  (cytosol)
   Genes: WP_014350126.1

81. UDP-N-acetylmuramoyl-L-alanyl-D-glutamate synthetase, EC 6.3.2.9
   ATP + D-Glutamate + UDP-N-acetylmuramoyl-L-alanine => ADP + H+ + Phosphate + UDP-N-acetylmuramoyl-L-alanyl-D-glutamate  (cytosol)
   Genes: WP_048833211.1

82. UDP-N-acetylmuramoyl-L-alanyl-D-glutamyl-meso-2,6-diaminopimelate synthetase, EC 6.3.2.13
   Meso-2,6-Diaminoheptanedioate + ATP + UDP-N-acetylmuramoyl-L-alanyl-D-glutamate => ADP + H+ + Phosphate + UDP-N-acetylmuramoyl-L-alanyl-D-gamma-glutamyl-meso-2,6-diaminopimelate  (cytosol)
   Genes: WP_014350120.1 or WP_048832578.1

83. Alpha-D-glucose cytidylyltransferase, EC 2.7.7.33
   CTP + D-Glucose 1-phosphate + H+ <=> Diphosphate + CDP-glucose  (cytosol)

84. CDP glucose 4 6 dehydratase, EC 4.2.1.45
   CDP-glucose => H2O + CDP-4-dehydro-6-deoxy-D-glucose  (cytosol)

85. CDP 4 dehydro 6 deoxyglucose reductase
   H+ + NADH + CDP-4-dehydro-6-deoxy-D-glucose => H2O + NAD+ + CDP-4-dehydro-3-6-dideoxy-D-glucose  (cytosol)

86. CDP abequose synthase
   H+ + NADH + CDP-4-dehydro-3-6-dideoxy-D-glucose => NAD+ + CDP-abequose  (cytosol)

87. Abequosyl transferase
   CDP-abequose + Undecaprenyl diphosphate galactose-rhamnose-mannose => CDP + H+ + Undecaprenyl diphosphate galactose-rhamnose-mannose-abequose  (cytosol)

88. O-antigen Acetyl-Transferase
   Acetyl-CoA + Undecaprenyl diphosphate galactose-rhamnose-mannose-abequose => CoA + Undecaprenyl diphosphate galactose-rhamnose-mannose-abequose-acetyl  (cytosol)

89. Glucose-1-phosphate thymidylyltransferase, EC 2.7.7.24
   DTTP + D-Glucose 1-phosphate + H+ => DTDPglucose + Diphosphate  (cytosol)
   Genes: WP_014348463.1

90. DTDPglucose 4,6-dehydratase, EC 4.2.1.46
   DTDPglucose => DTDP-4-dehydro-6-deoxy-D-glucose + H2O  (cytosol)
   Genes: WP_014348466.1 or WP_014351513.1 or WP_048832536.1

91. DTDP-4-dehydrorhamnose 3,5-epimerase, EC 5.1.3.13
   DTDP-4-dehydro-6-deoxy-D-glucose => DTDP-4-dehydro-6-deoxy-L-mannose  (cytosol)
   Genes: WP_048832528.1

92. DTDP-4-dehydrorhamnose reductase, EC 1.1.1.133
   DTDP-4-dehydro-6-deoxy-L-mannose + H+ + NADPH => DTDP-L-rhamnose + NADP+  (cytosol)
   Genes: WP_014352566.1

93. Rhamnosyl transferase
   DTDP-L-rhamnose + Undecaprenyl diphosphate galactose => DTDP + H+ + Undecaprenyl diphosphate galactose-rhamnose  (cytosol)

94. Mannosyl transferase
   GDP-D-mannose + Undecaprenyl diphosphate galactose-rhamnose => GDP + H+ + Undecaprenyl diphosphate galactose-rhamnose-mannose  (cytosol)

95. UTP-glucose-1-phosphate uridylyltransferase (irreversible), EC 2.7.7.9
   D-Glucose 1-phosphate + H+ + UTP => Diphosphate + UDPglucose  (cytosol)
   Genes: WP_014350137.1 or WP_086008241.1

96. UDPglucose 6-dehydrogenase, EC 1.1.1.22
   H2O + 2 NAD+ + UDPglucose => 3 H+ + 2 NADH + UDP-D-glucuronate  (cytosol)
   Genes: WP_048833745.1

97. Glutamine-fructose-6-phosphate transaminase, EC 2.6.1.16
   D-Fructose 6-phosphate + L-Glutamine => D-Glucosamine 6-phosphate + L-Glutamate  (cytosol)
   Genes: WP_014349206.1

98. Glutamate racemase, EC 5.1.1.3
   D-Glutamate <=> L-Glutamate  (cytosol)
   Genes: WP_014353058.1

99. Murein D,D-carboxypeptidase (murein5px4p) (periplasm), EC 3.4.16.4
   H2O + Two disacharide linked murein units, pentapeptide crosslinked tetrapeptide (A2pm->D-ala) (middle of chain) => D-Alanine + Two disacharide linked murein units, tetrapeptide corsslinked tetrapeptide (A2pm->D-ala) (middle of chain)  (extracellular space)
   Genes: WP_014352347.1

100. Murein D,D-carboxypeptidase (murein5px4px4p) (periplasm), EC 3.4.16.4
   H2O + Three disacharide linked murein units (pentapeptide crosslinked tetrapeptide (A2pm->D-ala) tetrapeptide corsslinked tetrapeptide (A2pm->D-ala)) (middle of chain) => D-Alanine + Three disacharide linked murein units (tetrapeptide crosslinked tetrapeptide (A2pm->D-ala) & tetrapeptide corsslinked tetrapeptide (A2pm->D-ala)) (middle of chain)  (extracellular space)
   Genes: WP_014352347.1

101. Murein D,D-carboxypeptidase (murein5p5p) (periplasm), EC 3.4.16.4
   H2O + Two linked disacharide pentapeptide murein units (uncrosslinked, middle of chain) => D-Alanine + Two linked disacharide pentapeptide and tetrapeptide murein units (uncrosslinked, middle of chain)  (extracellular space)
   Genes: WP_014352347.1

102. Murein D,D-carboxypeptidase (murein5p4p) (periplasm), EC 3.4.16.4
   H2O + Two linked disacharide pentapeptide and tetrapeptide murein units (uncrosslinked, middle of chain) => D-Alanine + Two linked disacharide tetrapeptide murein units (uncrosslinked, middle of chain)  (extracellular space)
   Genes: WP_014352347.1

103. Murein D,D-carboxypeptidase (murein5p3p) (periplasm), EC 3.4.16.4
   H2O + Two linked disacharide pentapeptide and tripeptide murein units (uncrosslinked, middle of chain) => D-Alanine + Two linked disacharide tetrapeptide and tripeptide murein units (uncrosslinked, middle of chain)  (extracellular space)
   Genes: WP_014352347.1

104. Myo-inositol 1-phosphatase, EC 3.1.3.25
   H2O + 1D-myo-Inositol 1-phosphate => Myo-Inositol + Phosphate  (cytosol)
   Genes: WP_014350259.1 or WP_014351873.1 or WP_014352410.1

105. Undecaprenyl-diphosphatase
   H2O + Undecaprenyl diphosphate => H+ + Phosphate + Undecaprenyl phosphate  (cytosol)
   Genes: WP_014350895.1 or WP_014351000.1

106. Undecaprenol-phosphate galactosephosphotransferase
   2 H+ + Undecaprenyl phosphate + UDPgalactose => UMP + Undecaprenyl diphosphate galactose  (cytosol)

107. GDP-mannose phyrophosphatase, EC 3.6.1.21
   GDP-D-mannose + H2O => GMP + 2 H+ + D-Mannose 1-phosphate  (cytosol)

108. Mannose-1-phosphate guanylyltransferase (GDP), EC 2.7.7.22
   GDP + H+ + D-Mannose 1-phosphate => GDP-D-mannose + Phosphate  (cytosol)
   Genes: WP_048833601.1